Organism: Amborella trichopoda
Source: MapMan bin assignment (PLAZA 5.0)

Genes assigned to this bin (1):
- ATR0796G177

MapMan bin: Vesicle trafficking > post-Golgi trafficking > vesicle tethering > GARP/EARP complexes > component VPS51/UNH
Identifier: 22.3.4.8.1
Parent bin: Vesicle trafficking > post-Golgi trafficking > vesicle tethering > GARP/EARP complexes
